A KEGG organism pathway
Organism: Tenacibaculum retecalamus (Prokaryotes > Bacteria > Bacteroidota > Tenacibaculum)
Projected from a reference pathway through KEGG orthologs, so not all of it need apply to this organism.
Only part of this genome's gene assignments is listed here.

Genes
- dnaE (PG912_11825): DNA polymerase III subunit alpha [K02337; EC 2.7.7.7]
- dnaN (PG912_04625): DNA polymerase III subunit beta [K02338; EC 2.7.7.7]
- holA (PG912_09745): DNA polymerase III subunit delta [K02340; EC 2.7.7.7]
- PG912_13170: DNA polymerase III subunit delta' [K02341; EC 2.7.7.7]
- PG912_05020: 3'-5' exonuclease [K02342; EC 2.7.7.7]
- PG912_07900: exonuclease domain-containing protein [K02342; EC 2.7.7.7]
- dnaX (PG912_06500): DNA polymerase III subunit gamma/tau [K02343; EC 2.7.7.7]
- ssb (PG912_00425): single-strand DNA-binding protein [K03111]
- ssb (PG912_01125): single-strand DNA-binding protein [K03111]
- mutS (PG912_00265): DNA mismatch repair protein MutS [K03555]
- mutL (PG912_04085): DNA mismatch repair protein MutL [K03572]
- recJ (PG912_12360): single-stranded-DNA-specific exonuclease [K07462; EC 3.1.-.-]

The pathway described above: Mismatch repair - Tenacibaculum retecalamus
KEGG pathway trt03430
Class: Genetic Information Processing > Replication and repair

DNA mismatch repair (MMR) is a highly conserved biological pathway that plays a key role in maintaining genomic stability. MMR corrects DNA mismatches generated during DNA replication, thereby preventing mutations from becoming permanent in dividing cells. MMR also suppresses homologous recombination and was recently shown to play a role in DNA damage signaling. Defects in MMR are associated with genome-wide instability, predisposition to certain types of cancer including HNPCC, resistance to certain chemotherapeutic agents, and abnormalities in meiosis and sterility in mammalian systems. The Escherichia coli MMR pathway has been extensively studied and is well characterized. In E. coli, the mismatch-activated MutS-MutL-ATP complex licenses MutH to incise the nearest unmethylated GATC sequence. UvrD and an exonuclease generate a gap. This gap is filled by pol III and DNA ligase. The GATC sites are then methylated by Dam. Several human MMR proteins have been identified based on their homology to E. coli MMR proteins. These include human homologs of MutS and MutL. Although E. coli MutS and MutL proteins are homodimers, human MutS and MutL homologs are heterodimers. The role of hemimethylated dGATC sites as a signal for strand discrimination is not conserved from E. coli to human. Human MMR is presumed to be nick-directed in vivo, and is thought to discriminate daughter and template strands using a strand-specific nick.
